L-proline biosynthesis in Mycolicibacterium sarraceniae

Class: Amino-acid biosynthesis. Proteins placed by automatic annotation (unreviewed entries).

Sub-pathway: L-glutamate 5-semialdehyde from L-glutamate
Step 1 of 2: glutamate 5-kinase (EC 2.7.2.11). Genes: proB (MSAR_46410, A0A7I7SZV0)
  L-glutamate + ATP = L-glutamyl 5-phosphate + ADP [RHEA:14877]
Step 2 of 2: glutamate-5-semialdehyde dehydrogenase (EC 1.2.1.41). Genes: proA (MSAR_46310, A0A7I7SZU0)
  L-glutamate 5-semialdehyde + phosphate + NADP(+) = L-glutamyl 5-phosphate + NADPH + H(+) [RHEA:19541]

Sub-pathway: L-proline from L-glutamate 5-semialdehyde
Step 1 of 1: pyrroline-5-carboxylate reductase (EC 1.5.1.2). Genes: proC (MSAR_23110, A0A7I7SSZ9)
  L-proline + NADP(+) = (S)-1-pyrroline-5-carboxylate + NADPH + 2 H(+) [RHEA:14109]
  L-proline + NAD(+) = (S)-1-pyrroline-5-carboxylate + NADH + 2 H(+) [RHEA:14105]

Not placed at a step:
Other members. Genes: rocD (MSAR_25480, A0A7I7SQY9)
